Organism: Mycobacterium florentinum. Proteins placed by automatic annotation (unreviewed entries).

Sub-pathway: UDP-alpha-D-glucuronate from UDP-alpha-D-glucose
Step 1 of 1: UDP-glucose 6-dehydrogenase (EC 1.1.1.22). Genes: AWC05_23580 (A0A1X1U6L9)
  UDP-alpha-D-glucose + 2 NAD(+) + H2O = UDP-alpha-D-glucuronate + 2 NADH + 3 H(+) [RHEA:23596]

Pathway: UDP-alpha-D-glucuronate biosynthesis (nucleotide-sugar biosynthesis) in Mycobacterium florentinum.
